# Pyrimidine metabolism - Brochothrix thermosphacta
KEGG pathway bths00240
Organism: Brochothrix thermosphacta (Prokaryotes > Bacteria > Bacilli > Brochothrix)
Genes are placed on KEGG's reference pathway by orthology. The organism may not use every step.
Class: Metabolism > Nucleotide metabolism

Pyrimidine deoxyribonucleotide biosynthesis, UDP => dTTP (module M00938, complete in this genome):
1) UDP => dUDP. dUDP + Thioredoxin disulfide + H2O <=> Thioredoxin + UDP (R02018, EC 1.17.4.1). Catalysed by ribonucleoside-diphosphate reductase alpha chain: CNY62_10775; ribonucleoside-diphosphate reductase beta chain: CNY62_10780.
2) dUDP <=> dUTP. ATP + dUDP <=> ADP + dUTP (R02331, EC 2.7.4.6). Catalysed by nucleoside-diphosphate kinase: CNY62_09840.
3) dUTP => dUMP. dUTP + H2O <=> dUMP + Diphosphate (R02100, EC 3.6.1.23). Catalysed by dUTP diphosphatase: CNY62_02840.
4) dUMP => dTMP. dUMP + 5,10-Methylenetetrahydrofolate <=> Dihydrofolate + dTMP (R02101, EC 2.1.1.45). Catalysed by thymidylate synthase: CNY62_10885.
5) dTMP => dTDP. ATP + dTMP <=> ADP + dTDP (R02094, EC 2.7.4.9). Catalysed by dTMP kinase: CNY62_06070.
6) dTDP <=> dTTP. ATP + dTDP <=> ADP + dTTP (R02093, EC 2.7.4.6). Catalysed by nucleoside-diphosphate kinase: CNY62_09840.

Pyrimidine ribonucleotide biosynthesis, UMP => UDP/UTP,CDP/CTP (module M00052, complete in this genome):
1) UMP <=> UDP. ATP + UMP <=> ADP + UDP (R00158, EC 2.7.4.22). Catalysed by uridylate kinase: CNY62_12645.
2) UDP <=> UTP. ATP + UDP <=> ADP + UTP (R00156, EC 2.7.4.6). Catalysed by nucleoside-diphosphate kinase: CNY62_09840.
3) UTP => CTP. ATP + UTP + Ammonia <=> ADP + Orthophosphate + CTP (R00571, EC 6.3.4.2). Catalysed by CTP synthase: CNY62_06825. Alternatively: ATP + UTP + L-Glutamine + H2O <=> ADP + Orthophosphate + CTP + L-Glutamate (R00573, EC 6.3.4.2). Catalysed by CTP synthase: CNY62_06825.
4) CTP <=> CDP. ATP + CDP <=> ADP + CTP (R00570, EC 2.7.4.6). Catalysed by nucleoside-diphosphate kinase: CNY62_09840.

Deoxyribonucleotide biosynthesis, ADP/GDP/CDP/UDP => dATP/dGTP/dCTP/dUTP (module M00053, complete in this genome):
1) ADP => dADP. dADP + Thioredoxin disulfide + H2O <=> Thioredoxin + ADP (R02017, EC 1.17.4.1). Catalysed by ribonucleoside-diphosphate reductase alpha chain: CNY62_10775; ribonucleoside-diphosphate reductase beta chain: CNY62_10780.
2) dADP => dATP. ATP + dADP <=> ADP + dATP (R01137, EC 2.7.4.6). Catalysed by nucleoside-diphosphate kinase: CNY62_09840.
3) New starting compound: GDP => dGDP. dGDP + Thioredoxin disulfide + H2O <=> GDP + Thioredoxin (R02019, EC 1.17.4.1). Catalysed by ribonucleoside-diphosphate reductase alpha chain: CNY62_10775; ribonucleoside-diphosphate reductase beta chain: CNY62_10780.
4) dGDP => dGTP. ATP + dGDP <=> ADP + dGTP (R01857, EC 2.7.4.6). Catalysed by nucleoside-diphosphate kinase: CNY62_09840.
5) New starting compound: CDP => dCDP. dCDP + Thioredoxin disulfide + H2O <=> Thioredoxin + CDP (R02024, EC 1.17.4.1). Catalysed by ribonucleoside-diphosphate reductase alpha chain: CNY62_10775; ribonucleoside-diphosphate reductase beta chain: CNY62_10780.
6) dCDP <=> dCTP. ATP + dCDP <=> ADP + dCTP (R02326, EC 2.7.4.6). Catalysed by nucleoside-diphosphate kinase: CNY62_09840.
7) New starting compound: UDP => dUDP. Reaction R02018 (CNY62_10775, CNY62_10780), as in step 1 of module M00938.
8) dUDP <=> dUTP. Reaction R02331 (CNY62_09840), as in step 2 of module M00938.

De novo pyrimidine biosynthesis, glutamine (+ PRPP) => UMP (module M00051, partly present):
1) L-Glutamine => Carbamoyl phosphate. 2 ATP + L-Glutamine + HCO3- + H2O <=> 2 ADP + Orthophosphate + L-Glutamate + Carbamoyl phosphate (R00575, EC 6.3.5.5). Catalysed by carbamoyl-phosphate synthase large subunit: CNY62_11655; carbamoyl-phosphate synthase small subunit: CNY62_11650.
2) Carbamoyl phosphate => N-Carbamoyl-L-aspartate. Carbamoyl phosphate + L-Aspartate <=> Orthophosphate + N-Carbamoyl-L-aspartate (R01397, EC 2.1.3.2). Catalysed by aspartate carbamoyltransferase catalytic subunit: CNY62_11640.
3) N-Carbamoyl-L-aspartate <=> (S)-Dihydroorotate. (S)-Dihydroorotate + H2O <=> N-Carbamoyl-L-aspartate (R01993, EC 3.5.2.3). Catalysed by dihydroorotase: CNY62_11160, CNY62_11645.
4) (S)-Dihydroorotate <=> Orotate. (S)-Dihydroorotate + NAD+ <=> Orotate + H+ + NADH (R01869, EC 1.3.1.14). Catalysed by dihydroorotate dehydrogenase electron transfer subunit: CNY62_11660; dihydroorotate dehydrogenase (NAD+) catalytic subunit: CNY62_11665.
5) Orotate + 5-Phospho-alpha-D-ribose 1-diphosphate <=> Orotidine 5'-phosphate. Orotidine 5'-phosphate + Diphosphate <=> Orotate + 5-Phospho-alpha-D-ribose 1-diphosphate (R01870, EC 2.4.2.10). Catalysed by orotate phosphoribosyltransferase: CNY62_11675.
6) Orotidine 5'-phosphate => UMP. Orotidine 5'-phosphate <=> UMP + CO2 (R00965, EC 4.1.1.23). Catalysed by orotidine-5'-phosphate decarboxylase: CNY62_11670.

Further reactions:
  Uracil => UMP. UMP + Diphosphate <=> Uracil + 5-Phospho-alpha-D-ribose 1-diphosphate (R00966, EC 2.4.2.9). Catalysed by uracil phosphoribosyltransferase: CNY62_06870; pyrimidine operon attenuation protein / uracil phosphoribosyltransferase: CNY62_11630.
  Uridine => UMP. ATP + Uridine <=> ADP + UMP (R00964, EC 2.7.1.48). Catalysed by uridine kinase: CNY62_10030.
  Uridine => UMP. UTP + Uridine <=> UDP + UMP (R00967). Catalysed by uridine kinase: CNY62_10030.
  Uridine => UMP. GTP + Uridine <=> GDP + UMP (R00968, EC 2.7.1.48). Catalysed by uridine kinase: CNY62_10030.
  Uridine => UMP. ITP + Uridine <=> IDP + UMP (R00970). Catalysed by uridine kinase: CNY62_10030.
  Uridine <=> Uracil. Uridine + Orthophosphate <=> Uracil + alpha-D-Ribose 1-phosphate (R01876, EC 2.4.2.2). Catalysed by pyrimidine-nucleoside phosphorylase: deoA (CNY62_10640).
  Uridine => UMP. dGTP + Uridine <=> dGDP + UMP (R01880). Catalysed by uridine kinase: CNY62_10030.
  Uridine => UMP. dTTP + Uridine <=> dTDP + UMP (R02097). Catalysed by uridine kinase: CNY62_10030.
  Uridine => UMP. dCTP + Uridine <=> dCDP + UMP (R02327). Catalysed by uridine kinase: CNY62_10030.
  Uridine => UMP. dUTP + Uridine <=> dUDP + UMP (R02332). Catalysed by uridine kinase: CNY62_10030.
  dUMP => dUDP. ATP + dUMP <=> ADP + dUDP (R02098, EC 2.7.4.9). Catalysed by dTMP kinase: CNY62_06070.
  Deoxyuridine => dUMP. ATP + Deoxyuridine <=> ADP + dUMP (R02099, EC 2.7.1.21). Catalysed by thymidine kinase: CNY62_06845.
  Deoxyuridine <=> Uracil. Deoxyuridine + Orthophosphate <=> Uracil + 2-Deoxy-D-ribose 1-phosphate (R02484, EC 2.4.2.2). Catalysed by pyrimidine-nucleoside phosphorylase: deoA.
  Thymidine => dTMP. ATP + Thymidine <=> ADP + dTMP (R01567, EC 2.7.1.21). Catalysed by thymidine kinase: CNY62_06845.
  Thymidine <=> Thymine + 2-Deoxy-D-ribose 1-phosphate. Thymidine + Orthophosphate <=> Thymine + 2-Deoxy-D-ribose 1-phosphate (R01570, EC 2.4.2.2). Catalysed by pyrimidine-nucleoside phosphorylase: deoA.
  UTP => dUTP. UTP + Formate <=> dUTP + CO2 + H2O (R11635, EC 1.1.98.6). Catalysed by ribonucleoside-triphosphate reductase (formate): CNY62_03235.
  Cytosine <=> Cytidine. Cytidine + Orthophosphate <=> Cytosine + alpha-D-Ribose 1-phosphate (R02296, EC 2.4.2.2). Catalysed by pyrimidine-nucleoside phosphorylase: deoA.
  Cytidine => CMP. ATP + Cytidine <=> ADP + CMP (R00513, EC 2.7.1.48). Catalysed by uridine kinase: CNY62_10030.
  Cytidine => CMP. UTP + Cytidine <=> UDP + CMP (R00516). Catalysed by uridine kinase: CNY62_10030.
  CMP <=> CDP. ATP + CMP <=> ADP + CDP (R00512, EC 2.7.4.25). Catalysed by CMP/dCMP kinase: CNY62_09795.
  dCMP => dUMP. dCMP + H2O <=> dUMP + Ammonia (R01663, EC 3.5.4.12). Catalysed by dCMP deaminase: CNY62_10105.
  dCMP <=> dCDP. ATP + dCMP <=> ADP + dCDP (R01665, EC 2.7.4.25). Catalysed by CMP/dCMP kinase: CNY62_09795.
  2'-Deoxy-5-hydroxymethylcytidine-5'-diphosphate => 2'-Deoxy-5-hydroxymethylcytidine-5'-triphosphate. 2'-Deoxy-5-hydroxymethylcytidine-5'-diphosphate + ATP <=> 2'-Deoxy-5-hydroxymethylcytidine-5'-triphosphate + ADP (R00139, EC 2.7.4.6). Catalysed by nucleoside-diphosphate kinase: CNY62_09840.
  Deoxycytidine => Deoxyuridine. Deoxycytidine + H2O <=> Deoxyuridine + Ammonia (R02485, EC 3.5.4.5). Catalysed by cytidine deaminase: CNY62_09685.
  Cytidine => CMP. GTP + Cytidine <=> GDP + CMP (R00517, EC 2.7.1.48). Catalysed by uridine kinase: CNY62_10030.
  Cytidine => CMP. dATP + Cytidine <=> dADP + CMP (R01548). Catalysed by uridine kinase: CNY62_10030.
  Cytidine => Uridine. Cytidine + H2O <=> Uridine + Ammonia (R01878, EC 3.5.4.5). Catalysed by cytidine deaminase: CNY62_09685.
  Cytidine => CMP. dGTP + Cytidine <=> dGDP + CMP (R02091). Catalysed by uridine kinase: CNY62_10030.
  Cytidine => CMP. dCTP + Cytidine <=> dCDP + CMP (R02371). Catalysed by uridine kinase: CNY62_10030.
  Cytidine => CMP. dUTP + Cytidine <=> dUDP + CMP (R02372). Catalysed by uridine kinase: CNY62_10030.
  CTP => dCTP. CTP + Formate <=> dCTP + CO2 + H2O (R11636, EC 1.1.98.6). Catalysed by ribonucleoside-triphosphate reductase (formate): CNY62_03235.
  2',3'-Cyclic UMP => 3'-UMP. 2',3'-Cyclic UMP + H2O <=> 3'-UMP (R03538, EC 3.1.4.16). Catalysed by 2',3'-cyclic-nucleotide 2'-phosphodiesterase: CNY62_12205.
  2',3'-Cyclic CMP => 3'-CMP. 2',3'-Cyclic CMP + H2O <=> 3'-CMP (R03929, EC 3.1.4.16). Catalysed by 2',3'-cyclic-nucleotide 2'-phosphodiesterase: CNY62_12205.

Modules complete in this genome:
  Pyrimidine ribonucleotide biosynthesis, UMP => UDP/UTP,CDP/CTP (M00052)
  Deoxyribonucleotide biosynthesis, ADP/GDP/CDP/UDP => dATP/dGTP/dCTP/dUTP (M00053)
  Pyrimidine deoxyribonucleotide biosynthesis, UDP => dTTP (M00938)
